UDP-N-acetyl-alpha-D-glucosamine biosynthesis in Methanocaldococcus bathoardescens

Class: Nucleotide-sugar biosynthesis. Proteins placed by automatic annotation (unreviewed entries).

Sub-pathway: UDP-N-acetyl-alpha-D-glucosamine from N-acetyl-alpha-D-glucosamine 1-phosphate
Step 1 of 1: UDP-N-acetylglucosamine diphosphorylase (EC 2.7.7.23); glucosamine-1-phosphate N-acetyltransferase (EC 2.3.1.157). Genes: JH146_0795 (A0A076LBW2)
  N-acetyl-alpha-D-glucosamine 1-phosphate + UTP + H(+) = UDP-N-acetyl-alpha-D-glucosamine + diphosphate [RHEA:13509]
  alpha-D-glucosamine 1-phosphate + acetyl-CoA = N-acetyl-alpha-D-glucosamine 1-phosphate + CoA + H(+) [RHEA:13725]
